RNA processing > RNA modification > RNA 5'-end processing > RNA 5'-end capping > mRNA cap methyltransferase
Marchantia polymorpha, MapMan bin assignment (MapMan store resource 538)

Identifier: 16.2.1.1.2
Parent bin: RNA processing > RNA modification > RNA 5'-end processing > RNA 5'-end capping

Genes assigned to this bin (3):
- mapoly0006s0044
- mapoly0053s0007
- mapoly0132s0017
